Organism: Rattus norvegicus (translated from human by orthology)
Modification: phosphorylation
Evidence: text mining, prediction, high-throughput screens or automatic expansion of pathway diagrams; not curated as such by hand; the effect may be indirect

Proteins and sites reported downstream:
- Dpysl2: Thr509 [Sparser; PMID 32655376]
- Nos3: Ser1176 [REACH, Sparser; PMID 28179506]

Upstream protein: R4GNK3